7-cyano-7-deazaguanine biosynthesis in Paenirhizobium selenitireducens ATCC BAA-1503

Class: Purine metabolism. Proteins placed by automatic annotation (unreviewed entries).

Member: 6-carboxytetrahydropterin synthase (EC 4.1.2.50). Genes: RHIZ70_866 (A0A376ABP8), RHIZ70_4283 (A0A376AL81)
  7,8-dihydroneopterin 3'-triphosphate + H2O = 6-carboxy-5,6,7,8-tetrahydropterin + triphosphate + acetaldehyde + 2 H(+) [RHEA:27966]
Member: 7-carboxy-7-deazaguanine synthase (EC 4.3.99.3). Genes: queE (RHIZ70_865, A0A376ABV8)
  6-carboxy-5,6,7,8-tetrahydropterin + H(+) = 7-carboxy-7-carbaguanine + NH4(+) [RHEA:27974]
Member: 7-cyano-7-deazaguanine synthase (EC 6.3.4.20). Genes: queC (RHIZ70_867, A0A376ABD3)
  7-carboxy-7-carbaguanine + NH4(+) + 2 ATP = 7-cyano-7-carbaguanine + 2 AMP + 2 diphosphate + 2 H(+) [RHEA:27982]
